A KEGG organism pathway
Organism: Egibacter rhizosphaerae (Prokaryotes > Bacteria > Actinomycetota > Egibacter)
Genes are placed on KEGG's reference pathway by orthology. The organism may not use every step.

[Genes]
- ER308_13665: amino acid racemase [K01779; EC 5.1.1.13]

[Compounds on the reference map, across all species]
L-Serine; Viomycin; Bleomycin B2; Microcystin LR; Gramicidin S; Pristinamycin IA; Mycosubtilin; Tyrocidine; Fengycin; Surfactin; Lichenysin D; Iturin A; Bacillomycin D; Syringomycin; Bacitracin A; Aminomalonyl-[acp]; Colibactin

This pathway is Nonribosomal peptide structures - Egibacter rhizosphaerae.
KEGG pathway erz01054
Class: Metabolism > Metabolism of terpenoids and polyketides
